Gut microbiome atlas model msp_0192: Glycolysis / Gluconeogenesis
Organism: unclassified Oscillospiraceae (metagenomic species pangenome msp_0192)
18 reactions.
The model file names no subsystems; reactions are grouped by the subsystem or pathway that their identifiers have in BiGG, VMH, KEGG or MetaCyc, so a group may be only a fragment of its pathway.

1. ATP:oxaloacetate carboxy-lyase (transphosphorylating) (rxn00247), EC 4.1.1.49
   ATP + Oxaloacetate + H+ → ADP + CO2 + Phosphoenolpyruvate  (cytosol)

2. (S)-Lactate:NAD+ oxidoreductase (rxn00499), EC 1.1.1.27
   NADH + Pyruvate + H+ → NAD + L-Lactate  (cytosol)

3. Ethanol:NADP+ oxidoreductase (rxn00536), EC 1.1.1.2, 1.1.1.71
   NADP + Ethanol ⇌ NADPH + H+ + Acetaldehyde  (cytosol)

4. Acetaldehyde:NAD+ oxidoreductase (rxn00506), EC 1.2.1.3, 1.2.1.5
   H2O + NAD + Acetaldehyde → NADH + Acetate + 2 H+  (cytosol)

5. Acetaldehyde:NADP+ oxidoreductase (rxn00507), EC 1.2.1.3, 1.2.1.5, 1.2.1.4
   H2O + NADP + Acetaldehyde → NADPH + Acetate + 2 H+  (cytosol)

6. alpha-D-Glucose 1-phosphate 1,6-phosphomutase (rxn00704), EC 5.4.2.2, 5.4.2.5
   Glucose-1-phosphate ⇌ D-glucose-6-phosphate  (cytosol)

7. alpha-D-Glucose 6-phosphate ketol-isomerase (rxn01977), EC 5.1.3.15, 5.3.1.9
   D-glucose-6-phosphate ⇌ beta-D-Glucose 6-phosphate  (cytosol)

8. beta-D-Glucose 6-phosphate ketol-isomerase (rxn02380), EC 5.3.1.9
   beta-D-Glucose 6-phosphate ⇌ D-fructose-6-phosphate  (cytosol)

9. D-Glyceraldehyde-3-phosphate ketol-isomerase (rxn00747), EC 5.3.1.1
   Glyceraldehyde3-phosphate ⇌ Glycerone-phosphate  (cytosol)

10. D-Glyceraldehyde-3-phosphate:NAD+ oxidoreductase(phosphorylating) (rxn00781), EC 1.2.1.12, 1.2.1.13, 1.2.1.59
   NAD + Phosphate + Glyceraldehyde3-phosphate ⇌ NADH + 1,3-Bisphospho-D-glycerate  (cytosol)

11. ATP:3-phospho-D-glycerate 1-phosphotransferase (rxn01100), EC 2.7.2.3
   ADP + 1,3-Bisphospho-D-glycerate → ATP + H+ + 3-Phosphoglycerate  (cytosol)

12. 2-Phospho-D-glycerate 2,3-phosphomutase (rxn01106), EC 5.4.2.1, 5.4.2.4
   2-Phospho-D-glycerate ⇌ 3-Phosphoglycerate  (cytosol)

13. alpha-D-Glucose 1-epimerase (rxn01171), EC 5.1.3.3
   D-Glucose ⇌ beta-D-Glucose  (cytosol)

14. ATP:D-glucose 6-phosphotransferase (rxn01169), EC 2.7.1.1, 2.7.1.2
   ATP + beta-D-Glucose → ADP + beta-D-Glucose 6-phosphate  (cytosol)

15. pyruvate:ferredoxin 2-oxidoreductase (CoA-acetylating) (rxn13974), EC 1.2.7.1
   CoA + Pyruvate + 2 Oxidizedferredoxin → CO2 + Acetyl-CoA + 2 H+ + 2 Reducedferredoxin  (cytosol)

16. acetyl-CoA:enzyme N6-(dihydrolipoyl)lysine S-acetyltransferase (rxn01871), EC 2.3.1.12
   Acetyl-CoA + Dihydrolipoamide ⇌ CoA + S-Acetyldihydrolipoamide  (cytosol)

17. pyruvate:thiamin diphosphate acetaldehydetransferase (rxn00011), EC 1.2.4.1, 2.2.1.6, 4.1.1.1
   Pyruvate + TPP + H+ → CO2 + 2-Hydroxyethyl-ThPP  (cytosol)

18. 2-(alpha-Hydroxyethyl)thiamine diphosphate:lipoamide (rxn02342), EC 1.2.4.1
   Lipoamide + 2-Hydroxyethyl-ThPP → TPP + S-Acetyldihydrolipoamide  (cytosol)